MapMan bin: Cell cycle organisation > organellar DNA replication > DNA recombination > Holliday junction resolvase (MOC1)
Species: Secale cereale
Database: MapMan bin assignment (PLAZA 5.0)
Identifier: 13.5.7.3
Parent bin: Cell cycle organisation > organellar DNA replication > DNA recombination

Genes assigned to this bin (1):
- GWHGASIY014765
